Pathway: Folate transport and metabolism - Paraneptunicella aestuarii
KEGG pathway paew04981
Organism: Paraneptunicella aestuarii (Prokaryotes > Bacteria > other Gammaproteobacteria > Paraneptunicella)
The steps and any description are KEGG's general ones. This genome's genes are matched to them by orthology.
Class: Organismal Systems > Digestive system

Genes
KIH87_05680: 5-formyltetrahydrofolate cyclo-ligase [K01934; EC 6.3.3.2]
folA (KIH87_16050): type 3 dihydrofolate reductase [K00287; EC 1.5.1.3]
KIH87_12605: serine hydroxymethyltransferase [K00600; EC 2.1.2.1]
KIH87_15655: thymidylate synthase [K00560; EC 2.1.1.45]
metH (KIH87_14780): methionine synthase [K00548; EC 2.1.1.13]
